EMBL GEMs Williamwhitmania taraxaci A7P 90m: Exchange and demand reactions
Organism: Williamwhitmania taraxaci A7P 90m
128 reactions.

Boundary reactions, extracellular space, both ways: D-Glucose; H2O; 2',3'-Cyclic AMP; 2',3'-Cyclic CMP; 2',3'-Cyclic GMP; 2',3'-Cyclic UMP; 2-Dehydro-D-gluconate; H+; 2-Oxobutanoate; 2-Phosphoglycolate; L-Leucine; 3'-AMP; 3'-cmp; 3'-GMP; 3-Methylbutanoic acid; 3'-UMP; Chloride; Dextrin; 4-Aminobutanoate; Acetoacetate; Acetaldehyde; Acetate; Choline; Phosphate; Adenosine; Inosine; Ammonium; D-Alanyl-D-alanine; L-Asparagine; L-Cysteine; D-Alanine; L-Glutamine; L-Threonine; L-Arginine; Allantoin; Maltose; Amylose (n=300 repeat units, alpha-1,4-glc); Fe3+; L-Aspartate; Arsenite; Arsenate; Potassium; L-Proline; Methanol; Butanol; Butanesulfonate; Butyrate (n-C4:0); Calcium; Citrate; Magnesium; Mn2+; Co2+; Zinc; Formate; Oxalate; CO2; Coenzyme A; Cu2+; O2; L-Glutamate; Cytidine; Deoxyadenosine; Deoxyinosine; Decanoate (n-C10:0); Deoxycytidine; Deoxyguanosine; Deoxyuridine; Phosphoethanolamine KDO(2)-lipid (A); Ethanolamine; Ethanol; H2; Fe2+; L-Fucose; Sn-Glycero-3-phosphoethanolamine; D-Galactose; Galactitol; Reduced glutathione; D-Gluconate; D-Glucuronate; Glycerol 3-phosphate; D-Glyceraldehyde; Glycine betaine; Glycolate; Glycogen (n=1500 repeat units) (glc alpha 1,4/6 glc); Glycerol; 4-Amino-4-deoxy-L-arabinose modified core oligosaccharide lipid A (G. metallireducens, variant 2); Guanosine; Oxidized glutathione; Hydrogen peroxide; Guanine; Hydrogen sulfide; 4-Hydroxyphenylacetate; Hypoxanthine; Hexanoate (n-C6:0); Indole 3 acetaldehyde; L-Isoleucine; KDO(2)-lipid IV(A); Lactose; L-alanine-L-glutamate; Laminaribiose; Laminarin (n=30 repeat units, beta -1,3 glc); Maltoheptaose; Mannotetraose; Melibiose; Undecaprenyl diphosphate; NMN; Nitrite; Nitrate; Uridine; Undecaprenyl diphosphate galactose-rhamnose-mannose-abequose-acetyl; Octanoate (n-C8:0); Phenylacetic acid; Phthiocerol dimycocerosate A (Mtb); (R)-Pantothenate; Propionate (n-C3:0); L-Prolinylglycine; Pyruvate; Sulfate; L-Valine; Raffinose; Urea; Sucrose; Thymidine; Toluene; Trehalose; Undecaprenyl phosphate; Xanthosine.
Boundary reactions, cytosol, leaves the system: 4-Hydroxy-benzyl alcohol.